Protein lipoylation via exogenous pathway in Atrichornis clamosus

Class: Protein modification. Proteins placed by automatic annotation (unreviewed entries).

Sub-pathway: protein N(6)-(lipoyl)lysine from lipoate
Step 2 of 2: lipoyl amidotransferase (EC 2.3.1.200). Genes: Lipt1 (ATRCLA_R06974, A0A852P0Z4)
  N(6)-[(R)-lipoyl]-L-lysyl-[glycine-cleavage complex H protein] + L-lysyl-[lipoyl-carrier protein] = L-lysyl-[glycine-cleavage complex H protein] + N(6)-[(R)-lipoyl]-L-lysyl-[lipoyl-carrier protein] [RHEA:16413]
  (R)-lipoyl-5'-AMP + L-lysyl-[lipoyl-carrier protein] = N(6)-[(R)-lipoyl]-L-lysyl-[lipoyl-carrier protein] + AMP + 2 H(+) [RHEA:20473]
